Fatty acid degradation - Malania oleifera
KEGG pathway mof00071
Organism: Malania oleifera (Eukaryotes > Plants > Eudicots > Ximeniaceae)
Derived from the reference map by orthology, which does not show that the pathway is active here.
Class: Metabolism > Lipid metabolism

## beta-Oxidation (module M00087, complete in this genome)
Step 1: Palmitoyl-CoA => trans-Hexadec-2-enoyl-CoA. Palmitoyl-CoA + FAD <=> trans-Hexadec-2-enoyl-CoA + FADH2 (R01279, EC 1.3.3.6). Catalysed by acyl-CoA oxidase: 131148471, 131159470, 131163762, 131168028, 131168218.
Step 2: trans-Hexadec-2-enoyl-CoA <=> (S)-3-Hydroxyhexadecanoyl-CoA. (S)-3-Hydroxyhexadecanoyl-CoA <=> trans-Hexadec-2-enoyl-CoA + H2O (R04738, EC 4.2.1.17). Catalysed by enoyl-CoA hydratase: 131150562; enoyl-CoA hydratase/3-hydroxyacyl-CoA dehydrogenase: 131150774, 131158833.
Step 3: (S)-3-Hydroxyhexadecanoyl-CoA <=> 3-Oxopalmitoyl-CoA. (S)-3-Hydroxyhexadecanoyl-CoA + NAD+ <=> 3-Oxopalmitoyl-CoA + NADH + H+ (R04737, EC 1.1.1.211, 1.1.1.35). Catalysed by enoyl-CoA hydratase/3-hydroxyacyl-CoA dehydrogenase: 131150774, 131158833.
Step 4: 3-Oxopalmitoyl-CoA <=> Tetradecanoyl-CoA + Acetyl-CoA. Tetradecanoyl-CoA + Acetyl-CoA <=> CoA + 3-Oxopalmitoyl-CoA (R03991, EC 2.3.1.16). Catalysed by acetyl-CoA acyltransferase 1: 131152395, 131155544.
Step 5: Tetradecanoyl-CoA => trans-Tetradec-2-enoyl-CoA. Tetradecanoyl-CoA + FAD <=> trans-Tetradec-2-enoyl-CoA + FADH2 (R03990, EC 1.3.3.6). Catalysed by acyl-CoA oxidase: 131148471, 131159470, 131163762, 131168028, 131168218.
Step 6: trans-Tetradec-2-enoyl-CoA <=> (S)-3-Hydroxytetradecanoyl-CoA. (S)-3-Hydroxytetradecanoyl-CoA <=> trans-Tetradec-2-enoyl-CoA + H2O (R04740, EC 4.2.1.17). Catalysed by enoyl-CoA hydratase: 131150562; enoyl-CoA hydratase/3-hydroxyacyl-CoA dehydrogenase: 131150774, 131158833.
Step 7: (S)-3-Hydroxytetradecanoyl-CoA <=> 3-Oxotetradecanoyl-CoA. (S)-3-Hydroxytetradecanoyl-CoA + NAD+ <=> 3-Oxotetradecanoyl-CoA + NADH (R04739, EC 1.1.1.211, 1.1.1.35). Catalysed by enoyl-CoA hydratase/3-hydroxyacyl-CoA dehydrogenase: 131150774, 131158833.
Step 8: 3-Oxotetradecanoyl-CoA <=> Lauroyl-CoA + Acetyl-CoA. Lauroyl-CoA + Acetyl-CoA <=> CoA + 3-Oxotetradecanoyl-CoA (R03858, EC 2.3.1.16). Catalysed by acetyl-CoA acyltransferase 1: 131152395, 131155544.
Step 9: Lauroyl-CoA => 2-trans-Dodecenoyl-CoA. Lauroyl-CoA + FAD <=> 2-trans-Dodecenoyl-CoA + FADH2 (R03857, EC 1.3.3.6). Catalysed by acyl-CoA oxidase: 131148471, 131159470, 131163762, 131168028, 131168218.
Step 10: 2-trans-Dodecenoyl-CoA <=> (S)-3-Hydroxydodecanoyl-CoA. (S)-3-Hydroxydodecanoyl-CoA <=> 2-trans-Dodecenoyl-CoA + H2O (R04170, EC 4.2.1.17). Catalysed by enoyl-CoA hydratase: 131150562; enoyl-CoA hydratase/3-hydroxyacyl-CoA dehydrogenase: 131150774, 131158833.
Step 11: (S)-3-Hydroxydodecanoyl-CoA <=> 3-Oxododecanoyl-CoA. (S)-3-Hydroxydodecanoyl-CoA + NAD+ <=> 3-Oxododecanoyl-CoA + NADH + H+ (R04741, EC 1.1.1.211, 1.1.1.35). Catalysed by enoyl-CoA hydratase/3-hydroxyacyl-CoA dehydrogenase: 131150774, 131158833.
Step 12: 3-Oxododecanoyl-CoA <=> Decanoyl-CoA + Acetyl-CoA. Decanoyl-CoA + Acetyl-CoA <=> CoA + 3-Oxododecanoyl-CoA (R04742, EC 2.3.1.16). Catalysed by acetyl-CoA acyltransferase 1: 131152395, 131155544.
Step 13: Decanoyl-CoA => trans-Dec-2-enoyl-CoA. Decanoyl-CoA + FAD <=> trans-Dec-2-enoyl-CoA + FADH2 (R04754, EC 1.3.3.6). Catalysed by acyl-CoA oxidase: 131148471, 131159470, 131163762, 131168028, 131168218.
Step 14: trans-Dec-2-enoyl-CoA <=> (S)-Hydroxydecanoyl-CoA. (S)-Hydroxydecanoyl-CoA <=> trans-Dec-2-enoyl-CoA + H2O (R04744, EC 4.2.1.17). Catalysed by enoyl-CoA hydratase: 131150562; enoyl-CoA hydratase/3-hydroxyacyl-CoA dehydrogenase: 131150774, 131158833.
Step 15: (S)-Hydroxydecanoyl-CoA <=> 3-Oxodecanoyl-CoA. (S)-Hydroxydecanoyl-CoA + NAD+ <=> 3-Oxodecanoyl-CoA + NADH + H+ (R04743, EC 1.1.1.211, 1.1.1.35). Catalysed by enoyl-CoA hydratase/3-hydroxyacyl-CoA dehydrogenase: 131150774, 131158833.
Step 16: 3-Oxodecanoyl-CoA <=> Octanoyl-CoA + Acetyl-CoA. Octanoyl-CoA + Acetyl-CoA <=> CoA + 3-Oxodecanoyl-CoA (R03778, EC 2.3.1.16). Catalysed by acetyl-CoA acyltransferase 1: 131152395, 131155544.
Step 17: Octanoyl-CoA => trans-Oct-2-enoyl-CoA. Octanoyl-CoA + FAD <=> trans-Oct-2-enoyl-CoA + FADH2 (R03777, EC 1.3.3.6). Catalysed by acyl-CoA oxidase: 131148471, 131159470, 131163762, 131168028, 131168218.
Step 18: trans-Oct-2-enoyl-CoA <=> (S)-3-Hydroxyoctanoyl-CoA. (S)-3-Hydroxyoctanoyl-CoA <=> trans-Oct-2-enoyl-CoA + H2O (R04746, EC 4.2.1.17). Catalysed by enoyl-CoA hydratase: 131150562; enoyl-CoA hydratase/3-hydroxyacyl-CoA dehydrogenase: 131150774, 131158833.
Step 19: (S)-3-Hydroxyoctanoyl-CoA <=> 3-Oxooctanoyl-CoA. (S)-3-Hydroxyoctanoyl-CoA + NAD+ <=> 3-Oxooctanoyl-CoA + NADH + H+ (R04745, EC 1.1.1.211, 1.1.1.35). Catalysed by enoyl-CoA hydratase/3-hydroxyacyl-CoA dehydrogenase: 131150774, 131158833.
Step 20: 3-Oxooctanoyl-CoA <=> Hexanoyl-CoA + Acetyl-CoA. Hexanoyl-CoA + Acetyl-CoA <=> CoA + 3-Oxooctanoyl-CoA (R04747, EC 2.3.1.16). Catalysed by acetyl-CoA acyltransferase 1: 131152395, 131155544.
Step 21: Hexanoyl-CoA => trans-Hex-2-enoyl-CoA. Hexanoyl-CoA + FAD <=> trans-Hex-2-enoyl-CoA + FADH2 (R04751, EC 1.3.3.6). Catalysed by acyl-CoA oxidase: 131148471, 131159470, 131163762, 131168028, 131168218.
Step 22: trans-Hex-2-enoyl-CoA <=> (S)-Hydroxyhexanoyl-CoA. (S)-Hydroxyhexanoyl-CoA <=> trans-Hex-2-enoyl-CoA + H2O (R04749, EC 4.2.1.17). Catalysed by enoyl-CoA hydratase: 131150562; enoyl-CoA hydratase/3-hydroxyacyl-CoA dehydrogenase: 131150774, 131158833.
Step 23: (S)-Hydroxyhexanoyl-CoA <=> 3-Oxohexanoyl-CoA. (S)-Hydroxyhexanoyl-CoA + NAD+ <=> 3-Oxohexanoyl-CoA + NADH + H+ (R04748, EC 1.1.1.211, 1.1.1.35). Catalysed by enoyl-CoA hydratase/3-hydroxyacyl-CoA dehydrogenase: 131150774, 131158833.
Step 24: 3-Oxohexanoyl-CoA <=> Butanoyl-CoA + Acetyl-CoA. Acetyl-CoA + Butanoyl-CoA <=> CoA + 3-Oxohexanoyl-CoA (R01177, EC 2.3.1.16, 2.3.1.9). Catalysed by acetyl-CoA C-acetyltransferase: 131148836, 131153153; acetyl-CoA acyltransferase 1: 131152395, 131155544.
Step 25: Butanoyl-CoA => Crotonoyl-CoA. Butanoyl-CoA + FAD <=> FADH2 + Crotonoyl-CoA (R01175, EC 1.3.3.6). Catalysed by acyl-CoA oxidase: 131148471, 131159470, 131163762, 131168028, 131168218.
Step 26: Crotonoyl-CoA <=> (S)-3-Hydroxybutanoyl-CoA. (S)-3-Hydroxybutanoyl-CoA <=> Crotonoyl-CoA + H2O (R03026, EC 4.2.1.17). Catalysed by enoyl-CoA hydratase: 131150562; enoyl-CoA hydratase/3-hydroxyacyl-CoA dehydrogenase: 131150774, 131158833.
Step 27: (S)-3-Hydroxybutanoyl-CoA <=> Acetoacetyl-CoA. (S)-3-Hydroxybutanoyl-CoA + NAD+ <=> Acetoacetyl-CoA + NADH + H+ (R01975, EC 1.1.1.35). Catalysed by enoyl-CoA hydratase/3-hydroxyacyl-CoA dehydrogenase: 131150774, 131158833.
Step 28: Acetoacetyl-CoA <=> Acetyl-CoA. 2 Acetyl-CoA <=> CoA + Acetoacetyl-CoA (R00238, EC 2.3.1.16, 2.3.1.9). Catalysed by acetyl-CoA C-acetyltransferase: 131148836, 131153153; acetyl-CoA acyltransferase 1: 131152395, 131155544.

## Further reactions
* Hexadecanoic acid <=> Palmitoyl-CoA. ATP + Hexadecanoic acid + CoA <=> AMP + Palmitoyl-CoA + Diphosphate (R01280, EC 6.2.1.3). Catalysed by long-chain-fatty-acid---CoA ligase: 131147737, 131151610, 131152690, 131154813, 131155619, 131157300, 131157591, 131161567.
* cis,cis-3,6-Dodecadienoyl-CoA <=> trans,cis-Lauro-2,6-dienoyl-CoA (R04756, EC 5.3.3.8). Catalysed by Delta3-Delta2-enoyl-CoA isomerase: 131150598, 131165550.
* Primary alcohol <=> Aldehyde. Primary alcohol + NAD+ <=> Aldehyde + NADH + H+ (R00623, EC 1.1.1.1). Catalysed by alcohol dehydrogenase: 131157837; S-(hydroxymethyl)glutathione dehydrogenase / alcohol dehydrogenase: 131155154, 131162007, 131162163, 131162165, 131162166, 131162167; alcohol dehydrogenase class-P: 131155534, 131155536, 131159631, 131161317, 131161325, 131161327.
* Aldehyde <=> Fatty acid. Aldehyde + NAD+ + H2O <=> Fatty acid + NADH + H+ (R00631, EC 1.2.1.3). Catalysed by aldehyde dehydrogenase (NAD+): 131144348, 131145464, 131147861, 131148976, 131160208, 131161962, 131164840, 131168043.
* Fatty acid => omega-Hydroxy fatty acid. Fatty acid + Oxygen + [Reduced NADPH---hemoprotein reductase] <=> omega-Hydroxy fatty acid + [Oxidized NADPH---hemoprotein reductase] + H2O (R01348, EC 1.14.14.80). Catalysed by long-chain fatty acid omega-monooxygenase: 131147674; long-chain fatty acid omega-monooxygenase: 131144911, 131146455.

## Modules complete in this genome
* beta-Oxidation, acyl-CoA synthesis (M00086)
* beta-Oxidation (M00087)
